Histidine metabolism in Solibacillus silvestris DSM 12223
Subsystem of EMBL GEMs Solibacillus silvestris DSM 12223, a genome-scale metabolic model of Solibacillus silvestris DSM 12223. It holds 9 reactions and 9 genes.
The model file names no subsystems; reactions are grouped by the subsystem or pathway that their identifiers have in BiGG, VMH, KEGG or MetaCyc, so a group may be only a fragment of its pathway.

1. Histidinol-phosphatase, EC 3.1.3.15
   H2O + L-Histidinol phosphate → L-Histidinol + Phosphate  (cytosol)
   Genes: WP_008407798.1

2. Histidinol dehydrogenase, EC 1.1.1.23
   H2O + L-Histidinol + 2 NAD+ → 3 H+ + L-Histidine + 2 NADH  (cytosol)
   Genes: WP_008406418.1

3. Histidase r, EC 4.3.1.3
   L-Histidine → Ammonium + Urocanate  (cytosol)
   Genes: WP_008405988.1

4. Urocanase, EC 4.2.1.49
   H2O + Urocanate → 4-Imidazolone-5-propanoate  (cytosol)
   Genes: WP_008407985.1

5. Imidazolonepropionase, EC 3.5.2.7
   H2O + 4-Imidazolone-5-propanoate → H+ + N-Formimidoyl-L-glutamate  (cytosol)
   Genes: WP_008407987.1

6. 1-(5-phosphoribosyl)-5-[(5-phosphoribosylamino)methylideneamino)imidazole-4-carboxamide isomerase, EC 5.3.1.16
   1-(5-Phosphoribosyl)-5-[(5-phosphoribosylamino)methylideneamino]imidazole-4-carboxamide ⇌ 5-[(5-phospho-1-deoxyribulos-1-ylamino)methylideneamino]-1-(5-phosphoribosyl)imidazole-4-carboxamide  (cytosol)
   Genes: WP_008407668.1

7. Phosphoribosylpyrophosphate synthetase, EC 2.7.6.1
   ATP + Alpha-D-Ribose 5-phosphate ⇌ AMP + H+ + 5-Phospho-alpha-D-ribose 1-diphosphate  (cytosol)
   Genes: WP_008408287.1

8. ATP phosphoribosyltransferase, EC 2.4.2.17
   ATP + 5-Phospho-alpha-D-ribose 1-diphosphate → Diphosphate + 1-(5-Phosphoribosyl)-ATP  (cytosol)
   Genes: WP_008406420.1

9. Phosphoribosyl-ATP pyrophosphatase, EC 3.6.1.31
   H2O + 1-(5-Phosphoribosyl)-ATP → H+ + Diphosphate + 1-(5-Phosphoribosyl)-AMP  (cytosol)
   Genes: WP_008406412.1